Galactose metabolism in Pseudomonas nicosulfuronedens

Class: Carbohydrate metabolism. Proteins placed by automatic annotation (unreviewed entries).

Member: UDP-glucose 4-epimerase (EC 5.1.3.2). Genes: galE (FAS41_08165, A0A5R9RQL4)
  UDP-alpha-D-glucose = UDP-alpha-D-galactose [RHEA:22168]
